Membrane bioenergetics in Acidiferrobacter thiooxydans ZJ
Subsystem of EMBL GEMs Acidiferrobacter thiooxydans ZJ, a genome-scale metabolic model of Acidiferrobacter thiooxydans ZJ. It holds 3 reactions and 1 gene.
The model file names no subsystems; reactions are grouped by the subsystem or pathway that their identifiers have in BiGG, VMH, KEGG or MetaCyc, so a group may be only a fragment of its pathway.

reaction | equation | compartment | EC | gene rule | PMID
FMNRy: FMN reductase  NADPH dependent | FMN + H+ + Nicotinamide adenine dinucleotide phosphate - reduced -> Nicotinamide adenine dinucleotide phosphate + Flavin mononucleotide reduced | cytosol | - | - | -
CYTB_B3: Menauinol oxidase  72 protons | 4 H+ [cytosol] + 0.5 O2 [cytosol] + Menaquinol 7 [cytosol] -> H2O [cytosol] + 4 H+ [extracellular space] + Menaquinone 7 [cytosol] | several | - | - | -
NADH4: NADH dehydrogenase  Menaquinone 7  no proton | H+ + Nicotinamide adenine dinucleotide - reduced + Menaquinone 7 -> Nicotinamide adenine dinucleotide + Menaquinol 7 | cytosol | - | WP_083995578.1 | -